A KEGG organism pathway
Organism: Alkalihalobacillus sp. LMS39 (Prokaryotes > Bacteria > Bacilli > Alkalihalobacillus)
The steps and any description are KEGG's general ones. This genome's genes are matched to them by orthology.

[Reactions]
* Anthraniloyl-CoA => 2-Methylquinolin-4-ol. Anthraniloyl-CoA + 2 Malonyl-CoA <=> 2-Methylquinolin-4-ol + 3 CO2 + 3 CoA (R12049, EC 2.3.1.-). Catalysed by acyl carrier protein: acpP (MM271_16825).
* Kanosamine 6-phosphate => Kanosamine. Kanosamine 6-phosphate + H2O <=> Kanosamine + Orthophosphate (R10547, EC 3.1.3.92). Catalysed by kanosamine-6-phosphate phosphatase: MM271_06105.

This pathway is Biosynthesis of various antibiotics - Alkalihalobacillus sp. LMS39.
KEGG pathway alkl00998
Class: Metabolism > Biosynthesis of other secondary metabolites
